AGORA2 Lactobacillus helveticus H10: Urea cycle
Organism: Lactobacillus helveticus H10
5 reactions and 7 genes.
Reactions are grouped by the subsystem they have in other AGORA2 strains.

- L-arginine + H2O → Ornithine + Urea in the cytoplasm. Arginase (EC 3.5.3.1), no gene assigned. Rhea 20572; KEGG R00551; MetaNetX MNXR95945.
- Carbamoyl phosphate + Ornithine ⇌ L-citrulline + H+ + phosphate in the cytoplasm. ornithine carbamoyltransferase (EC 2.1.3.3), encoded by 767462.3.936_21.peg. MetaNetX MNXR51003.
- H+ + Ornithine → CO2 + Putrescine in the cytoplasm. Ornithine Decarboxylase (EC 4.1.1.17), encoded by WP_014564182.1 or LBHH_RS05980 or WP_041809532.1 or LBHH_RS09245 or LBHH_RS06695 or WP_014563796.1. Rhea 22967; KEGG R00670; MetaNetX MNXR102209.
- S-Adenosylmethioninamine + Putrescine → 5-Methylthioadenosine + H+ + Spermidine in the cytoplasm. Spermidine Synthase (EC 2.5.1.16), no gene assigned. KEGG R01920; MetaNetX MNXR95860.
- L-Glutamate 5-semialdehyde → 1-Pyrroline-5-carboxylate + H2O + H+ in the cytoplasm. L-Glutamate 5-Semialdehyde Dehydratase (Spontaneous), no gene assigned. Rhea 28237; KEGG R03314; MetaNetX MNXR99897.